Metabolic network rhea_CLOBH of Clostridium botulinum (strain Hall / ATCC 3502 / NCTC 13319 / Type A): one group of reactions.

- glutamate racemase: D-glutamate <=> L-glutamate [generic compartment 1]. Genes: CBO3562

Group: Isomerases: racemases and epimerases (EC 5.1)
